Hydrogen sulfide biosynthesis in Nocardia otitidiscaviarum

Class: Sulfur metabolism. Proteins placed by automatic annotation (unreviewed entries).

Sub-pathway: sulfite from sulfate
Step 1 of 3: sulfate adenylyltransferase (EC 2.7.7.4); adenylyl-sulfate kinase (EC 2.7.1.25). Genes: cysNC_2 (NCTC1934_05383, A0A379JI64)
  sulfate + ATP + H(+) = adenosine 5'-phosphosulfate + diphosphate [RHEA:18133]
  adenosine 5'-phosphosulfate + ATP = 3'-phosphoadenylyl sulfate + ADP + H(+) [RHEA:24152]
